Carbohydrate-active enzymes of one genome, by CAZy family (locus or protein name [GenBank protein]).
Glycoside Hydrolases (GH) in 10 proteins; GlycosylTransferases (GT) in 66 proteins; Carbohydrate Esterases (CE) in 1 proteins; Carbohydrate-Binding Modules (CBM) in 1 proteins

GH13
  MSSIT_2684 [AKB29403.1]
GH15
  MSSIT_2905 [AKB29624.1]
  MSSIT_3392 [AKB30111.1]
GH57
  MSSIT_3395 (fragment) [AKB30114.1]
  MSSIT_3394 [AKB30113.1]
GH130
  MSSIT_2249 [AKB28968.1]
  MSSIT_2042 [AKB28761.1]
GH133
  MSSIT_2246 [AKB28965.1]
  MSSIT_0803 [AKB27522.1]
GT1
  MSSIT_2429 (fragment) [AKB29148.1]
  MSSIT_2428 (fragment) [AKB29147.1]
  MSSIT_0378 (fragment) [AKB27097.1]
GT2
  MSSIT_2885 [AKB29604.1]
  MSSIT_3216 [AKB29935.1]
  MSSIT_3017 [AKB29736.1]
  MSSIT_2313 [AKB29032.1]
  MSSIT_3721 [AKB30440.1]
  MSSIT_2426 [AKB29145.1]
  MSSIT_2307 [AKB29026.1]
  MSSIT_3786 [AKB30505.1]
  MSSIT_3023 [AKB29742.1]
  MSSIT_3613 [AKB30332.1]
  MSSIT_3570 [AKB30289.1]
  MSSIT_2892 [AKB29611.1]
  MSSIT_2903 [AKB29622.1]
  MSSIT_2314 [AKB29033.1]
  MSSIT_2427 [AKB29146.1]
  MSSIT_3733 [AKB30452.1]
  MSSIT_2900 [AKB29619.1]
  MSSIT_3714 [AKB30433.1]
  MSSIT_3755 [AKB30474.1]
  MSSIT_3767 [AKB30486.1]
  MSSIT_0872 [AKB27591.1]
GT2+GT2
  MSSIT_3785 [AKB30504.1]
  MSSIT_3766 [AKB30485.1]
GT3
  MSSIT_3087 [AKB29806.1]
GT4
  MSSIT_3764 [AKB30483.1]
  MSSIT_3775 [AKB30494.1]
  MSSIT_3021 [AKB29740.1]
  MSSIT_3782 [AKB30501.1]
  MSSIT_2902 [AKB29621.1]
  MSSIT_2891 [AKB29610.1]
  MSSIT_3743 [AKB30462.1]
  MSSIT_2308 [AKB29027.1]
  MSSIT_2433 [AKB29152.1]
  MSSIT_3781 [AKB30500.1]
  MSSIT_2043 [AKB28762.1]
  MSSIT_3744 [AKB30463.1]
  MSSIT_3019 [AKB29738.1]
  MSSIT_2431 [AKB29150.1]
  MSSIT_3089 [AKB29808.1]
  MSSIT_2041 [AKB28760.1]
  MSSIT_2430 [AKB29149.1]
  MSSIT_2886 [AKB29605.1]
  MSSIT_3720 [AKB30439.1]
  MSSIT_3163 [AKB29882.1]
  MSSIT_3742 [AKB30461.1]
  MSSIT_3020 [AKB29739.1]
  MSSIT_2901 (fragment) [AKB29620.1]
  MSSIT_3162 [AKB29881.1]
  MSSIT_2176 [AKB28895.1]
  MSSIT_3779 [AKB30498.1]
  MSSIT_3164 (fragment) [AKB29883.1]
  MSSIT_0710 [AKB27429.1]
GT35
  MSSIT_2128 (fragment) [AKB28847.1]
  MSSIT_2126 (fragment) [AKB28845.1]
  MSSIT_2127 (fragment) [AKB28846.1]
  MSSIT_1319 [AKB28038.1]
GT66
  MSSIT_3160 [AKB29879.1]
  MSSIT_3161 [AKB29880.1]
  MSSIT_2883 [AKB29602.1]
  MSSIT_3159 [AKB29878.1]
GTnc
  MSSIT_2436 [AKB29155.1]
  MSSIT_0379 (fragment) [AKB27098.1]
  MSSIT_0376 (fragment) [AKB27095.1]
CE4
  MSSIT_3059 [AKB29778.1]
CBM48+GH13
  MSSIT_0864 [AKB27583.1]

Name of this entry: Methanosarcina siciliae T4/M.